Thiamine metabolism - Corynebacterium urogenitale
KEGG pathway cuo00730
Organism: Corynebacterium urogenitale (Prokaryotes > Bacteria > Actinomycetota > Corynebacterium)
The steps and any description are KEGG's general ones. This genome's genes are matched to them by orthology.
Class: Metabolism > Metabolism of cofactors and vitamins

Thiamine salvage pathway, HMP/HET => TMP (module M00899, complete in this genome)
1. 5-(2-Hydroxyethyl)-4-methylthiazole => 4-Methyl-5-(2-phosphooxyethyl)thiazole. ATP + 5-(2-Hydroxyethyl)-4-methylthiazole <=> ADP + 4-Methyl-5-(2-phosphooxyethyl)thiazole (R04448, EC 2.7.1.50). Catalysed by hydroxyethylthiazole kinase: thiM (CUROG_02320).
2. New starting compound: 4-Amino-5-hydroxymethyl-2-methylpyrimidine => 4-Amino-2-methyl-5-(phosphooxymethyl)pyrimidine. ATP + 4-Amino-5-hydroxymethyl-2-methylpyrimidine <=> ADP + 4-Amino-2-methyl-5-(phosphooxymethyl)pyrimidine (R03471, EC 2.7.1.49). Catalysed by hydroxymethylpyrimidine/phosphomethylpyrimidine kinase: thiD (CUROG_02330).
3. 4-Amino-2-methyl-5-(phosphooxymethyl)pyrimidine => 4-Amino-5-hydroxymethyl-2-methylpyrimidine diphosphate. ATP + 4-Amino-2-methyl-5-(phosphooxymethyl)pyrimidine <=> ADP + 4-Amino-5-hydroxymethyl-2-methylpyrimidine diphosphate (R04509, EC 2.7.4.7). Catalysed by hydroxymethylpyrimidine/phosphomethylpyrimidine kinase: thiD.
4. 4-Amino-5-hydroxymethyl-2-methylpyrimidine diphosphate + 4-Methyl-5-(2-phosphooxyethyl)thiazole => Thiamin monophosphate. 4-Amino-5-hydroxymethyl-2-methylpyrimidine diphosphate + 4-Methyl-5-(2-phosphooxyethyl)thiazole <=> Diphosphate + Thiamin monophosphate (R03223, EC 2.5.1.3). Catalysed by thiamine-phosphate pyrophosphorylase: thiE (CUROG_02325).

Thiamine biosynthesis, archaea, AIR (+ NAD+) => TMP/TPP (module M00896, partly present)
1. Glycine + NAD+ => ADP-5-ethyl-4-methylthiazole-2-carboxylate. Reaction R12026. No gene is listed for this step.
2. ADP-5-ethyl-4-methylthiazole-2-carboxylate => 2-(2-Carboxy-4-methylthiazol-5-yl)ethyl phosphate. Reaction R10711. No gene is listed for this step.
3. New starting compound: Aminoimidazole ribotide => 4-Amino-2-methyl-5-(phosphooxymethyl)pyrimidine. Reaction R03472. No gene is listed for this step.
4. 4-Amino-2-methyl-5-(phosphooxymethyl)pyrimidine => 4-Amino-5-hydroxymethyl-2-methylpyrimidine diphosphate. Reaction R04509 (thiD), as in step 3 of module M00899.
5. 4-Amino-5-hydroxymethyl-2-methylpyrimidine diphosphate + 2-(2-Carboxy-4-methylthiazol-5-yl)ethyl phosphate => Thiamin monophosphate. 4-Amino-5-hydroxymethyl-2-methylpyrimidine diphosphate + 2-(2-Carboxy-4-methylthiazol-5-yl)ethyl phosphate <=> Thiamin monophosphate + Diphosphate + CO2 (R10712, EC 2.5.1.3). Catalysed by thiamine-phosphate pyrophosphorylase: thiE.
6. Thiamin monophosphate => Thiamin diphosphate. ATP + Thiamin monophosphate <=> ADP + Thiamin diphosphate (R00617, EC 2.7.4.16). Catalysed by thiamine-monophosphate kinase: thiL (CUROG_06245).

Further reactions
  Thiamin monophosphate => Thiamine. Thiamin monophosphate + H2O <=> Thiamine + Orthophosphate (R02135, EC 3.1.3.100). Catalysed by ribosome biogenesis GTPase / thiamine phosphate phosphatase: rsgA (CUROG_07985).
  Thiamin diphosphate => Thiamin monophosphate. Thiamin diphosphate + H2O <=> Thiamin monophosphate + Orthophosphate (R00615, EC 3.6.1.-). Catalysed by ribosome biogenesis GTPase / thiamine phosphate phosphatase: rsgA.
  Thiamin diphosphate => Thiamin triphosphate. Thiamin diphosphate + ADP <=> Thiamin triphosphate + AMP (R11319, EC 2.7.4.3). Catalysed by adenylate kinase: adk (CUROG_08705).
  D-Glyceraldehyde 3-phosphate + Pyruvate => 1-Deoxy-D-xylulose 5-phosphate. Pyruvate + D-Glyceraldehyde 3-phosphate <=> 1-Deoxy-D-xylulose 5-phosphate + CO2 (R05636, EC 2.2.1.7). Catalysed by 1-deoxy-D-xylulose-5-phosphate synthase: dxs (CUROG_05515).
  [Enzyme]-cysteine + L-Cysteine => [Enzyme]-S-sulfanylcysteine. [Enzyme]-cysteine + L-Cysteine <=> [Enzyme]-S-sulfanylcysteine + L-Alanine (R07460, EC 2.8.1.7). Catalysed by cysteine desulfurase: iscS (CUROG_06660).

Modules complete in this genome
  Thiamine salvage pathway, HMP/HET => TMP (M00899)
